EMBL GEMs Devosia limi DSM 17137: Pentose phosphate pathway
Organism: Devosia limi DSM 17137
14 reactions and 11 genes.
The model file names no subsystems; reactions are grouped by the subsystem or pathway that their identifiers have in BiGG, VMH, KEGG or MetaCyc, so a group may be only a fragment of its pathway.

reaction | equation | compartment | EC | gene rule | PMID
FBA3: Sedoheptulose 1,7-bisphosphate D-glyceraldehyde-3-phosphate-lyase | Sedoheptulose 1,7-bisphosphate <-> Dihydroxyacetone phosphate + D-Erythrose 4-phosphate | cytosol | 4.1.2.13 | - | -
TALA: Transaldolase | Glyceraldehyde 3-phosphate + Sedoheptulose 7-phosphate <-> D-Erythrose 4-phosphate + D-Fructose 6-phosphate | cytosol | 2.2.1.2 | WP_046134113.1 | -
TKT2: Transketolase | D-Erythrose 4-phosphate + D-Xylulose 5-phosphate <-> D-Fructose 6-phosphate + Glyceraldehyde 3-phosphate | cytosol | 2.2.1.1 | WP_052950341.1 | -
TKT1: Transketolase | Alpha-D-Ribose 5-phosphate + D-Xylulose 5-phosphate <-> Glyceraldehyde 3-phosphate + Sedoheptulose 7-phosphate | cytosol | 2.2.1.1 | WP_052950341.1 | -
G6PDH2r: Glucose 6-phosphate dehydrogenase | D-Glucose 6-phosphate + Nicotinamide adenine dinucleotide phosphate <-> 6-phospho-D-glucono-1,5-lactone + H+ + Nicotinamide adenine dinucleotide phosphate - reduced | cytosol | 1.1.1.49 | WP_046134513.1 | -
PGL: 6-phosphogluconolactonase | 6-phospho-D-glucono-1,5-lactone + H2O -> 6-Phospho-D-gluconate + H+ | cytosol | 3.1.1.31 | WP_046134514.1 | -
EDD: 6-phosphogluconate dehydratase | 6-Phospho-D-gluconate -> 2-Dehydro-3-deoxy-D-gluconate 6-phosphate + H2O | cytosol | 4.2.1.12 | WP_046134515.1 | -
EDA: 2-dehydro-3-deoxy-phosphogluconate aldolase | 2-Dehydro-3-deoxy-D-gluconate 6-phosphate -> Glyceraldehyde 3-phosphate + Pyruvate | cytosol | 4.1.2.55 | WP_046134466.1 | -
GND: Phosphogluconate dehydrogenase | 6-Phospho-D-gluconate + Nicotinamide adenine dinucleotide phosphate -> CO2 + Nicotinamide adenine dinucleotide phosphate - reduced + D-Ribulose 5-phosphate | cytosol | 1.1.1.44 | WP_046135570.1 | -
RPE: Ribulose 5-phosphate 3-epimerase | D-Ribulose 5-phosphate <-> D-Xylulose 5-phosphate | cytosol | 5.1.3.1 | WP_046137269.1 | -
RPI: Ribose-5-phosphate isomerase | Alpha-D-Ribose 5-phosphate <-> D-Ribulose 5-phosphate | cytosol | 5.3.1.6 | WP_072866431.1 | -
G6PI: Glucose 6 phosphate isomerase | D-Glucose 6-phosphate <-> Beta D glucose 6 phosphate | cytosol | 5.3.1.9 | WP_046136118.1 | -
G6PBDH: Beta-D-Glucose-6-phosphate NADP+ 1-oxoreductase | Nicotinamide adenine dinucleotide phosphate + Beta D glucose 6 phosphate -> 6-phospho-D-glucono-1,5-lactone + H+ + Nicotinamide adenine dinucleotide phosphate - reduced | cytosol | 1.1.1.49 | WP_046134513.1 | -
SBP: Sedoheptulose-bisphosphatase | H2O + Sedoheptulose 1,7-bisphosphate -> Phosphate + Sedoheptulose 7-phosphate | cytosol | 3.1.3.37 | WP_046134665.1 | -